A KEGG organism pathway
Organism: Vespa crabro (European hornet) (Eukaryotes > Animals > Insects > Hymenoptera)
The steps and any description are KEGG's general ones. This genome's genes are matched to them by orthology.

Interactions and regulation (reference wiring, genes placed by orthology):
  Galphaq group (Galphaq, Gbeta13F, Gbeta5, Ggamma1, Ggamma30A) activates Plc21C/124427698 [PLCB]/124431998 [PLCB].
  Urodilatin activates 124428661 [NPR1].
  124428661 [NPR1] activates 3',5'-Cyclic GMP.
  3',5'-Cyclic GMP activates for/124424566 [PRKG1].
  124431738 [SSTR4] activates Galphai group (Galphai, Galphao, Gbeta13F, Gbeta5, Ggamma1, Ggamma30A).
  Galphai group inhibits Adcy2 group (Adcy2, Ac3, Adcy8, Ac13E, 124423721 [ADCY5]).
  Adcy2 group activates 3',5'-Cyclic AMP.
  3',5'-Cyclic AMP activates Pka-C1/124422374 [PKA].
  Dh44-R1 activates Galphaq group, Galphai group and Galphas group (Galphas, Gbeta13F, Gbeta5, Ggamma1, Ggamma30A).
  Galphas group activates Adcy2 group.
  124426312 [HCRTR2] activates Galphaq group and Galphas group.
  Dopamine activates Dop1, Dop2R and the complex of Dop1 + Dop2R.
  Dop2R activates Galphai group.
  Dop1 activates Galphas group.
  Dop1 activates Galphaq group.
  Dop1 binds Dop2R.
  Galphai group activates Nos.
  124432638 [AVP] activates AkhR.
  AkhR activates Galphas group.
  124429994 [INS] activates InR-2.
  InR-2 activates chico.
  chico activates Pi3K92E/Pi3K21B.
  hop activates Stat92E.
  ETHR activates Galphas group and Galphaq group.
  cta group (cta, Gbeta13F, Gbeta5, Ggamma1, Ggamma30A) activates Rho1.
  Mad activates Med.
  Src64B activates Pi3K92E/Pi3K21B.
  124421714 [PTH1R]/124423722 [PTH1R] activates Galphaq group and Galphas group.

Genes:
  Galphaq (124428121): guanine nucleotide-binding protein G(q) subunit alpha isoform X1 [K04634]
  Gbeta13F (124421723): guanine nucleotide-binding protein G(I)/G(S)/G(T) subunit beta-1 isoform X1 [K04536]
  Gbeta5 (124422167): guanine nucleotide-binding protein subunit beta-5 [K04539]
  Ggamma1 (124431443): guanine nucleotide-binding protein subunit gamma-1 [K04347]
  Ggamma30A (124430635): guanine nucleotide-binding protein subunit gamma-e [K04547]
  124427698: 1-phosphatidylinositol 4,5-bisphosphate phosphodiesterase-like [K05858; EC 3.1.4.11]
  Plc21C (124430245): 1-phosphatidylinositol 4,5-bisphosphate phosphodiesterase classes I and II isoform X1 [K05858; EC 3.1.4.11]
  124431998: 1-phosphatidylinositol 4,5-bisphosphate phosphodiesterase-like isoform X1 [K05858; EC 3.1.4.11]
  Galphas (124422006): guanine nucleotide-binding protein G(s) subunit alpha [K04632]
  Adcy2 (124431413): adenylate cyclase type 2 [K08042; EC 4.6.1.1]
  Ac3 (124422992): adenylate cyclase type 3-like [K08043; EC 4.6.1.1]
  124423721: adenylate cyclase type 6 [K08045; EC 4.6.1.1]
  Adcy8 (124429199): adenylyl cyclase 78C-like isoform X1 [K08048; EC 4.6.1.1]
  Ac13E (124432936): adenylate cyclase type 9 isoform X1 [K08049; EC 4.6.1.1]
  124422374: cAMP-dependent protein kinase catalytic subunit beta-like isoform X1 [K04345; EC 2.7.11.11]
  Pka-C1 (124427226): cAMP-dependent protein kinase catalytic subunit 1 [K04345; EC 2.7.11.11]
  124431738: free fatty acid receptor 4-like isoform X1 [K04220]
  Galphai (124427031): guanine nucleotide-binding protein G(i) subunit alpha isoform X1 [K04630]
  Galphao (124430295): guanine nucleotide-binding protein G(o) subunit alpha [K04534]
  Dh44-R1 (124425072): diuretic hormone receptor-like isoform X1 [K04578]
  124426312: orexin/Hypocretin receptor type 1-like isoform X1 [K04239]
  124432638: neurophysin 1-like [K05242]
  AkhR (124421875): cephalotocin receptor 1-like [K04226]
  hop (124430581): tyrosine-protein kinase hopscotch isoform X1 [K04447; EC 2.7.10.2]
  Stat92E (124430937): signal transducer and activator of transcription 5B isoform X1 [K11224]
  kar (124424720): monocarboxylate transporter 10 isoform X1 [K08187]
  Src64B (124429443): tyrosine-protein kinase Src64B isoform X1 [K05704; EC 2.7.10.2]
  124421714: secretin receptor-like [K04585]
  124423722: parathyroid hormone/parathyroid hormone-related peptide receptor-like isoform X1 [K04585]
  124428661: atrial natriuretic peptide receptor 1-like isoform X1 [K12323; EC 4.6.1.2]
  124424566: cGMP-dependent protein kinase 1-like isoform X1 [K07376; EC 2.7.11.12]
  for (124427562): cGMP-dependent protein kinase, isozyme 2 forms cD4/T1/T3A/T3B isoform X1 [K07376; EC 2.7.11.12]
  Dop1 (124426220): dopamine receptor 1-like isoform X1 [K04144]
  Dop2R (124432107): dopamine D2-like receptor isoform X1 [K04145]
  Nos (124425228): nitric oxide synthase, salivary gland isoform X1 [K13240; EC 1.14.13.39]
  124426727: insulin-like [K05459]
  chico (124432767): insulin receptor substrate 1 isoform X1 [K16172]
  Pi3K92E (124423208): phosphatidylinositol 4,5-bisphosphate 3-kinase catalytic subunit delta isoform [K00922; EC 2.7.1.153]
  Pi3K21B (124425716): uncharacterized protein LOC124425716 isoform X1 [K02649]
  124429994: LIRP-like [K04526]
  InR-2 (124429912): insulin-like receptor isoform X1 [K04527; EC 2.7.10.1]
  ETHR (124428557): growth hormone secretagogue receptor type 1-like isoform X1 [K04284]
  cta (124428856): guanine nucleotide-binding protein subunit alpha homolog [K04346]
  Rho1 (124428124): ras-like GTP-binding protein Rho1 isoform X1 [K04513]
  sax (124426004): activin receptor type-1-like [K04675; EC 2.7.11.30]
  tkv (124427283): bone morphogenetic protein receptor type-1B isoform X1 [K13578; EC 2.7.11.30]
  Mad (124421561): protein mothers against dpp [K04676]
  Med (124424179): mothers against decapentaplegic homolog 4 isoform X1 [K04501]
  AdipoR (124423090): adiponectin receptor protein [K07297]
  Lkb1 (124432563): serine/threonine-protein kinase STK11 [K07298; EC 2.7.11.1]
  Crzr (124425569): gonadotropin-releasing hormone receptor isoform X1 [K28250]
  124429878: adipokinetic hormone/corazonin-related peptide receptor variant I-like isoform X1 [K28251]

The pathway described above: Hormone signaling - Vespa crabro (European hornet)
KEGG pathway vcrb04081
Class: Environmental Information Processing > Signaling molecules and interaction
